# Valine, leucine and isoleucine degradation - Cytobacillus firmus
KEGG pathway cfir00280
Organism: Cytobacillus firmus (Prokaryotes > Bacteria > Bacilli > Cytobacillus)
Genes are placed on KEGG's reference pathway by orthology. The organism may not use every step.
Class: Metabolism > Amino acid metabolism

Leucine degradation, leucine => acetoacetate + acetyl-CoA (module M00036, partly present)
1. L-Leucine <=> 4-Methyl-2-oxopentanoate. L-Leucine + 2-Oxoglutarate <=> 4-Methyl-2-oxopentanoate + L-Glutamate (R01090, EC 2.6.1.42). Catalysed by branched-chain amino acid aminotransferase: NAF01_11290.
2. 4-Methyl-2-oxopentanoate + Enzyme N6-(lipoyl)lysine => [Dihydrolipoyllysine-residue (2-methylpropanoyl)transferase] S-(3-methylbutanoyl)dihydrolipoyllysine. 4-Methyl-2-oxopentanoate + Thiamin diphosphate <=> 3-Methyl-1-hydroxybutyl-ThPP + CO2 (R07601, EC 1.2.4.4). Catalysed by 2-oxoisovalerate dehydrogenase E1 component subunit alpha: NAF01_18195, pdhA (NAF01_10815); 2-oxoisovalerate dehydrogenase E1 component subunit beta: NAF01_18190, NAF01_10820. Then: 3-Methyl-1-hydroxybutyl-ThPP + Enzyme N6-(lipoyl)lysine <=> [Dihydrolipoyllysine-residue (2-methylpropanoyl)transferase] S-(3-methylbutanoyl)dihydrolipoyllysine + Thiamin diphosphate (R07602, EC 1.2.4.4). Catalysed by 2-oxoisovalerate dehydrogenase E1 component subunit alpha: NAF01_18195, pdhA; 2-oxoisovalerate dehydrogenase E1 component subunit beta: NAF01_18190, NAF01_10820.
3. [Dihydrolipoyllysine-residue (2-methylpropanoyl)transferase] S-(3-methylbutanoyl)dihydrolipoyllysine => 3-Methylbutanoyl-CoA + Enzyme N6-(dihydrolipoyl)lysine. 3-Methylbutanoyl-CoA + Enzyme N6-(dihydrolipoyl)lysine <=> CoA + [Dihydrolipoyllysine-residue (2-methylpropanoyl)transferase] S-(3-methylbutanoyl)dihydrolipoyllysine (R04097, EC 2.3.1.168). Catalysed by 2-oxoisovalerate dehydrogenase E2 component (dihydrolipoyl transacylase): NAF01_18185, NAF01_10825.
4. Enzyme N6-(dihydrolipoyl)lysine => Enzyme N6-(lipoyl)lysine. Enzyme N6-(dihydrolipoyl)lysine + NAD+ <=> Enzyme N6-(lipoyl)lysine + NADH + H+ (R07618, EC 1.8.1.4). Catalysed by dihydrolipoyl dehydrogenase: lpdA (NAF01_08320), lpdA (NAF01_10830), lpdA (NAF01_18200), lpdA (NAF01_23180).
5. From the product of step 3: 3-Methylbutanoyl-CoA => 3-Methylcrotonyl-CoA. 3-Methylbutanoyl-CoA + FAD <=> 3-Methylcrotonyl-CoA + FADH2 (R04095, EC 1.3.8.7). Catalysed by acyl-CoA dehydrogenase: NAF01_12805, NAF01_15950.
6. 3-Methylcrotonyl-CoA => 3-Methylglutaconyl-CoA. Reaction R04138. No gene is listed for this step.
7. 3-Methylglutaconyl-CoA <=> (S)-3-Hydroxy-3-methylglutaryl-CoA. Reaction R02085. No gene is listed for this step.
8. (S)-3-Hydroxy-3-methylglutaryl-CoA => Acetoacetate. (S)-3-Hydroxy-3-methylglutaryl-CoA <=> Acetyl-CoA + Acetoacetate (R01360, EC 4.1.3.4). Catalysed by hydroxymethylglutaryl-CoA lyase: NAF01_12470, NAF01_18020.

Propanoyl-CoA metabolism, propanoyl-CoA => succinyl-CoA (module M00741, partly present)
1. Propanoyl-CoA => (S)-Methylmalonyl-CoA. ATP + Propanoyl-CoA + HCO3- <=> ADP + Orthophosphate + (S)-Methylmalonyl-CoA (R01859, EC 6.4.1.3). Catalysed by propionyl-CoA carboxylase beta subunit: NAF01_18125.
2. (S)-Methylmalonyl-CoA <=> (R)-Methylmalonyl-CoA. (R)-Methylmalonyl-CoA <=> (S)-Methylmalonyl-CoA (R02765, EC 5.1.99.1). Catalysed by methylmalonyl-CoA/ethylmalonyl-CoA epimerase: mce (NAF01_18130).
3. (R)-Methylmalonyl-CoA <=> Succinyl-CoA (R00833, EC 5.4.99.2). Catalysed by methylmalonyl-CoA mutase: scpA (NAF01_18175), NAF01_18180.

Further reactions
- L-Leucine <=> 4-Methyl-2-oxopentanoate. L-Leucine + H2O + NAD+ <=> 4-Methyl-2-oxopentanoate + Ammonia + NADH + H+ (R01088, EC 1.4.1.9). Catalysed by leucine dehydrogenase: bcd (NAF01_18210).
- 3-Methyl-2-oxobutanoic acid + Thiamin diphosphate => 2-Methyl-1-hydroxypropyl-ThPP. 3-Methyl-2-oxobutanoic acid + Thiamin diphosphate <=> 2-Methyl-1-hydroxypropyl-ThPP + CO2 (R07599, EC 1.2.4.4). Catalysed by 2-oxoisovalerate dehydrogenase E1 component subunit alpha: NAF01_18195, pdhA; 2-oxoisovalerate dehydrogenase E1 component subunit beta: NAF01_18190, NAF01_10820.
- 2-Methyl-1-hydroxypropyl-ThPP + Enzyme N6-(lipoyl)lysine <=> [Dihydrolipoyllysine-residue (2-methylpropanoyl)transferase] S-(2-methylpropanoyl)dihydrolipoyllysine + Thiamin diphosphate (R07600, EC 1.2.4.4). Catalysed by 2-oxoisovalerate dehydrogenase E1 component subunit alpha: NAF01_18195, pdhA; 2-oxoisovalerate dehydrogenase E1 component subunit beta: NAF01_18190, NAF01_10820.
- (S)-3-Methyl-2-oxopentanoic acid + Thiamin diphosphate => 2-Methyl-1-hydroxybutyl-ThPP. (S)-3-Methyl-2-oxopentanoic acid + Thiamin diphosphate <=> 2-Methyl-1-hydroxybutyl-ThPP + CO2 (R07603, EC 1.2.4.4). Catalysed by 2-oxoisovalerate dehydrogenase E1 component subunit alpha: NAF01_18195, pdhA; 2-oxoisovalerate dehydrogenase E1 component subunit beta: NAF01_18190, NAF01_10820.
- Enzyme N6-(lipoyl)lysine + 2-Methyl-1-hydroxybutyl-ThPP => [Dihydrolipoyllysine-residue (2-methylpropanoyl)transferase] S-(2-methylbutanoyl)dihydrolipoyllysine + Thiamin diphosphate. 2-Methyl-1-hydroxybutyl-ThPP + Enzyme N6-(lipoyl)lysine <=> [Dihydrolipoyllysine-residue (2-methylpropanoyl)transferase] S-(2-methylbutanoyl)dihydrolipoyllysine + Thiamin diphosphate (R07604, EC 1.2.4.4). Catalysed by 2-oxoisovalerate dehydrogenase E1 component subunit alpha: NAF01_18195, pdhA; 2-oxoisovalerate dehydrogenase E1 component subunit beta: NAF01_18190, NAF01_10820.
- [Dihydrolipoyllysine-residue (2-methylpropanoyl)transferase] S-(2-methylbutanoyl)dihydrolipoyllysine => (S)-2-Methylbutanoyl-CoA + Enzyme N6-(dihydrolipoyl)lysine. (S)-2-Methylbutanoyl-CoA + Enzyme N6-(dihydrolipoyl)lysine <=> CoA + [Dihydrolipoyllysine-residue (2-methylpropanoyl)transferase] S-(2-methylbutanoyl)dihydrolipoyllysine (R03174, EC 2.3.1.168). Catalysed by 2-oxoisovalerate dehydrogenase E2 component (dihydrolipoyl transacylase): NAF01_18185, NAF01_10825.
- (S)-2-Methylbutanoyl-CoA => 2-Methylbut-2-enoyl-CoA. (S)-2-Methylbutanoyl-CoA + Acceptor <=> 2-Methylbut-2-enoyl-CoA + Reduced acceptor (R03172, EC 1.3.8.1, 1.3.8.7). Catalysed by butyryl-CoA dehydrogenase: NAF01_24010; acyl-CoA dehydrogenase: NAF01_12805, NAF01_15950.
- 2-Methylbut-2-enoyl-CoA => (2S,3S)-3-Hydroxy-2-methylbutanoyl-CoA. (2S,3S)-3-Hydroxy-2-methylbutanoyl-CoA <=> 2-Methylbut-2-enoyl-CoA + H2O (R04204, EC 4.2.1.17). Catalysed by enoyl-CoA hydratase: NAF01_10745.
- 2-Methylacetoacetyl-CoA => Propanoyl-CoA + Acetyl-CoA. Propanoyl-CoA + Acetyl-CoA <=> CoA + 2-Methylacetoacetyl-CoA (R00927, EC 2.3.1.16). Catalysed by acetyl-CoA acyltransferase: NAF01_15945, NAF01_21620.
- Acetyl-CoA <=> Acetoacetyl-CoA. 2 Acetyl-CoA <=> CoA + Acetoacetyl-CoA (R00238, EC 2.3.1.16, 2.3.1.9). Catalysed by acetyl-CoA C-acetyltransferase: NAF01_06870, NAF01_13240, NAF01_23080, NAF01_24030, NAF01_18015; acetyl-CoA acyltransferase: NAF01_15945, NAF01_21620.
- [Dihydrolipoyllysine-residue (2-methylpropanoyl)transferase] S-(2-methylpropanoyl)dihydrolipoyllysine => 2-Methylpropanoyl-CoA + Enzyme N6-(dihydrolipoyl)lysine. 2-Methylpropanoyl-CoA + Enzyme N6-(dihydrolipoyl)lysine <=> CoA + [Dihydrolipoyllysine-residue (2-methylpropanoyl)transferase] S-(2-methylpropanoyl)dihydrolipoyllysine (R02662, EC 2.3.1.168). Catalysed by 2-oxoisovalerate dehydrogenase E2 component (dihydrolipoyl transacylase): NAF01_18185, NAF01_10825.
- 2-Methylpropanoyl-CoA => 2-Methylprop-2-enoyl-CoA. 2-Methylpropanoyl-CoA + Acceptor <=> 2-Methylprop-2-enoyl-CoA + Reduced acceptor (R02661, EC 1.3.8.1, 1.3.8.7). Catalysed by butyryl-CoA dehydrogenase: NAF01_24010; acyl-CoA dehydrogenase: NAF01_12805, NAF01_15950.
- 2-Methylprop-2-enoyl-CoA => (S)-3-Hydroxyisobutyryl-CoA. 2-Methylprop-2-enoyl-CoA + H2O <=> (S)-3-Hydroxyisobutyryl-CoA (R04224, EC 4.2.1.17). Catalysed by enoyl-CoA hydratase: NAF01_10745.
- (S)-3-Hydroxyisobutyrate <=> (S)-Methylmalonate semialdehyde. (S)-3-Hydroxyisobutyrate + NAD+ <=> (S)-Methylmalonate semialdehyde + NADH + H+ (R05066, EC 1.1.1.31). Catalysed by 3-hydroxyisobutyrate dehydrogenase: NAF01_04475, NAF01_10365.
- (S)-Methylmalonate semialdehyde => Methylmalonate. (S)-Methylmalonate semialdehyde + NAD+ + H2O <=> Methylmalonate + NADH + H+ (R03869, EC 1.2.1.3). Catalysed by aldehyde dehydrogenase (NAD+): NAF01_11550, NAF01_12425, NAF01_21970.
- 3-Methylcrotonyl-CoA <=> 3-Hydroxyisovaleryl-CoA. 3-Hydroxyisovaleryl-CoA <=> 3-Methylcrotonyl-CoA + H2O (R04137, EC 4.2.1.17). Catalysed by enoyl-CoA hydratase: NAF01_10745.
- Acetoacetate <=> Acetoacetyl-CoA. Succinyl-CoA + Acetoacetate <=> Succinate + Acetoacetyl-CoA (R00410, EC 2.8.3.5). Catalysed by 3-oxoacid CoA-transferase subunit A: NAF01_18010, NAF01_23115; 3-oxoacid CoA-transferase subunit B: NAF01_18005.
- L-Valine <=> 3-Methyl-2-oxobutanoic acid. L-Valine + 2-Oxoglutarate <=> 3-Methyl-2-oxobutanoic acid + L-Glutamate (R01214, EC 2.6.1.42). Catalysed by branched-chain amino acid aminotransferase: NAF01_11290.
- L-Valine <=> 3-Methyl-2-oxobutanoic acid. L-Valine + H2O + NAD+ <=> 3-Methyl-2-oxobutanoic acid + Ammonia + NADH + H+ (R01434, EC 1.4.1.9). Catalysed by leucine dehydrogenase: bcd.
- 2-Methyl-3-oxopropanoate => Propanoyl-CoA. 2-Methyl-3-oxopropanoate + CoA + NAD+ <=> Propanoyl-CoA + CO2 + NADH + H+ (R00922, EC 1.2.1.27). Catalysed by malonate-semialdehyde dehydrogenase (acetylating) / methylmalonate-semialdehyde dehydrogenase: NAF01_23265.
- L-Isoleucine <=> (S)-3-Methyl-2-oxopentanoic acid. L-Isoleucine + 2-Oxoglutarate <=> (S)-3-Methyl-2-oxopentanoic acid + L-Glutamate (R02199, EC 2.6.1.42). Catalysed by branched-chain amino acid aminotransferase: NAF01_11290.
- L-3-Aminoisobutanoate <=> (S)-Methylmalonate semialdehyde. L-3-Aminoisobutanoate + 2-Oxoglutarate <=> (S)-Methylmalonate semialdehyde + L-Glutamate (R04188, EC 2.6.1.22). Catalysed by 4-aminobutyrate aminotransferase / (S)-3-amino-2-methylpropionate transaminase / 5-aminovalerate transaminase: gabT (NAF01_16815).

Compounds on the reference map, across all species
Acetyl-CoA; Thiamin diphosphate; Succinyl-CoA; Propanoyl-CoA; L-Leucine; 3-Methyl-2-oxobutanoic acid; Acetoacetate; L-Valine; 4-Methyl-2-oxopentanoate; Acetoacetyl-CoA; 2-Methyl-3-oxopropanoate; (S)-3-Hydroxy-3-methylglutaryl-CoA; L-Isoleucine; 2-Methylpropanoyl-CoA; (S)-3-Methyl-2-oxopentanoic acid; (S)-Methylmalonyl-CoA; (R)-3-Amino-2-methylpropanoate; (R)-Methylmalonyl-CoA; Methylmalonate; 3-Methylbutanoyl-CoA; 3-Methylcrotonyl-CoA; 3-Methylglutaconyl-CoA; L-3-Aminoisobutanoate; 2-Methylacetoacetyl-CoA; 2-Methylbut-2-enoyl-CoA; 2-Methylprop-2-enoyl-CoA; (2S,3S)-3-Hydroxy-2-methylbutanoyl-CoA; Branched chain fatty acid; 3-Hydroxyisovaleryl-CoA; (S)-3-Hydroxyisobutyryl-CoA; (S)-3-Hydroxyisobutyrate; (S)-Methylmalonate semialdehyde; Enzyme N6-(lipoyl)lysine; Enzyme N6-(dihydrolipoyl)lysine; 3-Methyl-1-hydroxybutyl-ThPP; [Dihydrolipoyllysine-residue (2-methylpropanoyl)transferase] S-(3-methylbutanoyl)dihydrolipoyllysine; 2-Methyl-1-hydroxypropyl-ThPP; [Dihydrolipoyllysine-residue (2-methylpropanoyl)transferase] S-(2-methylpropanoyl)dihydrolipoyllysine; 2-Methyl-1-hydroxybutyl-ThPP; [Dihydrolipoyllysine-residue (2-methylpropanoyl)transferase] S-(2-methylbutanoyl)dihydrolipoyllysine; (S)-2-Methylbutanoyl-CoA; 3-Hydroxyisovalerate

Related pathways
- Citrate cycle (TCA cycle); Pyrimidine metabolism; Valine, leucine and isoleucine biosynthesis; Propanoate metabolism; Terpenoid backbone biosynthesis
